Glycolysis in Hucho hucho

Class: Carbohydrate degradation. Proteins placed by automatic annotation (unreviewed entries).

Sub-pathway: D-glyceraldehyde 3-phosphate and glycerone phosphate from D-glucose
Step 1 of 4: hexokinase (EC 2.7.1.1); glucokinase (EC 2.7.1.2). Genes: ENSHHUG00000035995.1 (A0A4W5P7U8), ENSHHUG00000037465.1 (A0A4W5PKH4), ENSHHUG00000042466.1 (A0A4W5QEL6), ENSHHUG00000049655.1 (A0A4W5R8K2), ENSHHUG00000051102.1 (A0A4W5RIH3), ENSHHUG00000052653.1 (A0A4W5RNF2)
  D-glucose + ATP = D-glucose 6-phosphate + ADP + H(+) [RHEA:17825]
  a D-hexose + ATP = a D-hexose 6-phosphate + ADP + H(+) [RHEA:22740]
Step 1 of 4: hexokinase (EC 2.7.1.1); glucokinase (EC 2.7.1.2). Genes: ENSHHUG00000005707.1 (A0A4W5KBY3), ENSHHUG00000037465.1 (A0A4W5PW08), ENSHHUG00000037707.1 (A0A4W5Q031), ENSHHUG00000042466.1 (A0A4W5QPT4), ENSHHUG00000049943.1 (A0A4W5RGF2), ENSHHUG00000052653.1 (A0A4W5RNJ1)
  D-glucose + ATP = D-glucose 6-phosphate + ADP + H(+) [RHEA:17825]
  a D-hexose + ATP = a D-hexose 6-phosphate + ADP + H(+) [RHEA:22740]
  D-fructose + ATP = D-fructose 6-phosphate + ADP + H(+) [RHEA:16125]
Step 1 of 4: hexokinase (EC 2.7.1.1); glucokinase (EC 2.7.1.2); mannokinase (EC 2.7.1.7). Genes: ENSHHUG00000005707.1 (A0A4W5JWY9), ENSHHUG00000051102.1 (A0A4W5RF25)
  D-glucose + ATP = D-glucose 6-phosphate + ADP + H(+) [RHEA:17825]
  a D-hexose + ATP = a D-hexose 6-phosphate + ADP + H(+) [RHEA:22740]
  D-fructose + ATP = D-fructose 6-phosphate + ADP + H(+) [RHEA:16125]
  D-mannose + ATP = D-mannose 6-phosphate + ADP + H(+) [RHEA:11028]
Step 2 of 4: glucose-6-phosphate isomerase (EC 5.3.1.9). Genes: pgi (A0A4W5KFQ4)
  alpha-D-glucose 6-phosphate = beta-D-fructose 6-phosphate [RHEA:11816]
Step 3 of 4: 6-phosphofructokinase (EC 2.7.1.11). Genes: ENSHHUG00000003170.1 (A0A4W5JNI6), ENSHHUG00000017353.1 (A0A4W5LNC1), ENSHHUG00000018999.1 (A0A4W5LV41), ENSHHUG00000021108.1 (A0A4W5MD39), ENSHHUG00000021224.1 (A0A4W5MF22), ENSHHUG00000034570.1 (A0A4W5P8M5), ENSHHUG00000040195.1 (A0A4W5PTQ4), ENSHHUG00000044029.1 (A0A4W5QEG1), ENSHHUG00000044677.1 (A0A4W5QGA6), ENSHHUG00000047632.1 (A0A4W5QZX9)
  beta-D-fructose 6-phosphate + ATP = beta-D-fructose 1,6-bisphosphate + ADP + H(+) [RHEA:16109]
Step 4 of 4: fructose-bisphosphate aldolase (EC 4.1.2.13). Genes: ENSHHUG00000012415.1 (A0A4W5KRM0), ENSHHUG00000012053.1 (A0A4W5KRU7), ENSHHUG00000019126.1 (A0A4W5LUY9), ENSHHUG00000022442.1 (A0A4W5MAF0), ENSHHUG00000029199.1 (A0A4W5N967), ENSHHUG00000034526.1 (A0A4W5P0A2), ENSHHUG00000034863.1 (A0A4W5P2J1)
  beta-D-fructose 1,6-bisphosphate = D-glyceraldehyde 3-phosphate + dihydroxyacetone phosphate [RHEA:14729]

Sub-pathway: D-glyceraldehyde 3-phosphate from glycerone phosphate
Step 1 of 1: triose-phosphate isomerase (EC 5.3.1.1); methylglyoxal synthase (EC 4.2.3.3). Genes: ENSHHUG00000005702.1 (A0A4W5JWP2), ENSHHUG00000012730.1 (A0A4W5L759), ENSHHUG00000015213.1 (A0A4W5LEK4), ENSHHUG00000033051.1 (A0A4W5NSS5), ENSHHUG00000037321.1 (A0A4W5PI65)
  D-glyceraldehyde 3-phosphate = dihydroxyacetone phosphate [RHEA:18585]
  dihydroxyacetone phosphate = methylglyoxal + phosphate [RHEA:17937]

Sub-pathway: pyruvate from D-glyceraldehyde 3-phosphate
Step 1 of 5: glyceraldehyde-3-phosphate dehydrogenase (NAD(P)(+)) (phosphorylating) (EC 1.2.1.59). Genes: ENSHHUG00000006390.1 (A0A4W5JZI7)
  D-glyceraldehyde 3-phosphate + phosphate + NADP(+) = (2R)-3-phospho-glyceroyl phosphate + NADPH + H(+) [RHEA:10296]
Step 1 of 5: glyceraldehyde-3-phosphate dehydrogenase (phosphorylating) (EC 1.2.1.12); glyceraldehyde-3-phosphate dehydrogenase (NAD(P)(+)) (phosphorylating) (EC 1.2.1.59). Genes: ENSHHUG00000012300.1 (A0A4W5KUF3), ENSHHUG00000033904.1 (A0A4W5NXZ8)
  D-glyceraldehyde 3-phosphate + phosphate + NAD(+) = (2R)-3-phospho-glyceroyl phosphate + NADH + H(+) [RHEA:10300]
Step 1 of 5: glyceraldehyde-3-phosphate dehydrogenase (phosphorylating) (EC 1.2.1.12); glyceraldehyde-3-phosphate dehydrogenase (NAD(P)(+)) (phosphorylating) (EC 1.2.1.59). Genes: ENSHHUG00000027363.1 (A0A4W5NFN8), ENSHHUG00000035744.1 (A0A4W5PK15), ENSHHUG00000038812.1 (A0A4W5PX46), ENSHHUG00000039746.1 (A0A4W5PZJ6)
  D-glyceraldehyde 3-phosphate + phosphate + NAD(+) = (2R)-3-phospho-glyceroyl phosphate + NADH + H(+) [RHEA:10300]
  S-nitroso-L-cysteinyl-[GAPDH] + L-cysteinyl-[protein] = L-cysteinyl-[GAPDH] + S-nitroso-L-cysteinyl-[protein] [RHEA:66684]
Step 2 of 5: phosphoglycerate kinase (EC 2.7.2.3). Genes: ENSHHUG00000011113.1 (A0A4W5KKR3), ENSHHUG00000016671.1 (A0A4W5LKC2), ENSHHUG00000028113.1 (A0A4W5N943), ENSHHUG00000033260.1 (A0A4W5NTR4)
  (2R)-3-phosphoglycerate + ATP = (2R)-3-phospho-glyceroyl phosphate + ADP [RHEA:14801]
Step 4 of 5: phosphopyruvate hydratase (EC 4.2.1.11). Genes: ENSHHUG00000040964.1 (A0A4W5PZA2), ENO3 (A0A4W5R595), ENSHHUG00000050656.1 (A0A4W5RNU8)
  (2R)-2-phosphoglycerate = phosphoenolpyruvate + H2O [RHEA:10164]
Step 5 of 5: pyruvate kinase (EC 2.7.1.40). Genes: ENSHHUG00000004725.1 (A0A4W5JS26), ENSHHUG00000013719.1 (A0A4W5KYL1), ENSHHUG00000017833.1 (A0A4W5LSK3), ENSHHUG00000035329.1 (A0A4W5P6D5), ENSHHUG00000039386.1 (A0A4W5PZ12), ENSHHUG00000049377.1 (A0A4W5R7S7)
  pyruvate + ATP = phosphoenolpyruvate + ADP + H(+) [RHEA:18157]

Not placed at a step:
Other members. Genes: ENSHHUG00000000967.1 (A0A4W5JTA5), ENSHHUG00000008423.1 (A0A4W5KBU7), ENSHHUG00000012713.1 (A0A4W5KUL1), ENSHHUG00000013209.1 (A0A4W5L6E4), ENSHHUG00000015739.1 (A0A4W5LHR9), ENSHHUG00000020363.1 (A0A4W5M085), ENSHHUG00000029736.1 (A0A4W5NCM9), ENSHHUG00000028991.1 (A0A4W5NCR4), ENSHHUG00000032834.1 (A0A4W5NSG4), ENSHHUG00000037213.1 (A0A4W5PER7), ENSHHUG00000039386.1 (A0A4W5PQ55), ENSHHUG00000045052.1 (A0A4W5QHW4)
